MapMan bin: Vesicle trafficking > multi-pathway trafficking regulation > vesicle tethering > HOPS/CORVET tethering complexes > component VPS11
Species: Chenopodium quinoa
Database: MapMan bin assignment (MapMan store resource 546)
Identifier: 22.5.2.9.1
Parent bin: Vesicle trafficking > multi-pathway trafficking regulation > vesicle tethering > HOPS/CORVET tethering complexes

Genes assigned to this bin (2):
- aur62001346-ra
- aur62025658-ra
